# Nitrotoluene degradation - Escherichia marmotae
KEGG pathway ema00633
Organism: Escherichia marmotae (Prokaryotes > Bacteria > Enterobacteria > Escherichia)
Projected from a reference pathway through KEGG orthologs, so not all of it need apply to this organism.
Class: Metabolism > Xenobiotics biodegradation and metabolism

## Reactions
Trinitrotoluene => 4-Hydroxylamino-2,6-dinitrotoluene. Trinitrotoluene + 2 NADPH + 2 H+ <=> 4-Hydroxylamino-2,6-dinitrotoluene + 2 NADP+ + H2O (R08014, EC 1.-.-.-). Catalysed by nitroreductase: C1192_08040; nitroreductase / dihydropteridine reductase: C1192_09830; N-ethylmaleimide reductase: C1192_03990, C1192_06465.
2,4-Diamino-6-nitrotoluene <=> 2,4-Diamino-6-hydroxylaminotoluene (R08034, EC 1.12.99.6). Catalysed by hydrogenase large subunit: C1192_07360, C1192_20535; hydrogenase small subunit: C1192_07365, C1192_20520.
Trinitrotoluene => 4-Hydroxylamino-2,6-dinitrotoluene. Trinitrotoluene + 2 NADH + 2 H+ <=> 4-Hydroxylamino-2,6-dinitrotoluene + 2 NAD+ + H2O (R08017, EC 1.-.-.-). Catalysed by nitroreductase: C1192_08040; nitroreductase / dihydropteridine reductase: C1192_09830; N-ethylmaleimide reductase: C1192_03990, C1192_06465.
Trinitrotoluene => 2-Hydroxylamino-4,6-dinitrotoluene. Trinitrotoluene + 2 NADH + 2 H+ <=> 2-Hydroxylamino-4,6-dinitrotoluene + 2 NAD+ + H2O (R08042, EC 1.-.-.-). Catalysed by nitroreductase: C1192_08040; nitroreductase / dihydropteridine reductase: C1192_09830; N-ethylmaleimide reductase: C1192_03990, C1192_06465.
